Gut microbiome atlas model msp_1737: Selenocompound metabolism
Organism: Bacteroides stercorirosoris (metagenomic species pangenome msp_1737)
3 reactions.
The model file names no subsystems; reactions are grouped by the subsystem or pathway that their identifiers have in BiGG, VMH, KEGG or MetaCyc, so a group may be only a fragment of its pathway.

- ATP + Selenate <-> PPi + Adenylylselenate in the cytosol. ATP:sulfate adenylyltransferase (EC 2.7.7.4), no gene assigned.
- H2O + Selenocystathionine -> NH3 + Pyruvate + Selenohomocysteine in the cytosol. Selenocystathionine L-homocysteine-lyase (deaminating) (EC 4.4.1.8), no gene assigned.
- 3 NADPH + 3 H+ + Selenite -> 3 H2O + 3 NADP + Selenide in the cytosol. Hydrogen selenide:NADP+ oxidoreductase (EC 1.8.1.-), no gene assigned.